One subsystem of EMBL GEMs Occidentia massiliensis Os18, a genome-scale metabolic model of Occidentia massiliensis Os18: 5 reactions and 2 genes.
The model file names no subsystems; reactions are grouped by the subsystem or pathway that their identifiers have in BiGG, VMH, KEGG or MetaCyc, so a group may be only a fragment of its pathway.

1. Nicotinate-mononucleotide adenylyltransferase, EC 6.3.5.1
   ATP + Deamino-NAD+ + L-Glutamine + H2O → AMP + L-Glutamate + H+ + NAD+ + Diphosphate  (cytosol)
   Genes: WP_019230930.1

2. Nicotinamide ribonucleotide phosphohydrolase, EC 3.1.3.5
   H2O + NMN → Phosphate + N Ribosylnicotinamide C11H15N2O5  (cytosol)
   Genes: WP_019231048.1

3. Purine nucleoside phosphorylase, EC 2.4.2.1
   Phosphate + N Ribosylnicotinamide C11H15N2O5 ⇌ H+ + Nicotinamide + Alpha-D-Ribose 1-phosphate  (cytosol)

4. Nicotinate D-ribonucleotide synthase (ATP), EC 2.7.1.173
   ATP + Nicotinate D-ribonucleoside → ADP + H+ + Nicotinate D-ribonucleotide  (cytosol)
   Genes: WP_019231048.1

5. 5'-nucleotidase, EC 3.1.3.5
   H2O + Nicotinate D-ribonucleotide → Phosphate + Nicotinate D-ribonucleoside  (cytosol)

Subsystem: NAD Metabolism